EMBL GEMs Devosia chinhatensis IPL18: Nucleotide Metabolism
Organism: Devosia chinhatensis IPL18
3 reactions and 3 genes.
The model file names no subsystems; reactions are grouped by the subsystem or pathway that their identifiers have in BiGG, VMH, KEGG or MetaCyc, so a group may be only a fragment of its pathway.

1. Adenylate kinase (Inorganic triphosphate), EC 2.7.4.3
   AMP + Inorganic triphosphate <=> ADP + Diphosphate  (cytosol)
   Genes: WP_046104439.1

2. CTP synthase  NH3, EC 6.3.4.2
   ATP + Ammonium + UTP => ADP + CTP + 2 H+ + Phosphate  (cytosol)
   Genes: WP_046104249.1

3. 5-Methylcytosine aminohydrolase, EC 3.5.4.1
   H+ + H2O + 5-Methylcytosine <=> Ammonium + Thymine  (cytosol)
   Genes: WP_046103436.1